Sulfur metabolism in Aythya fuligula

Class: Energy metabolism. Proteins placed by automatic annotation (unreviewed entries).

Member: sulfite oxidase (EC 1.8.3.1). Genes: SUOX (A0A6J3EBL9)
  sulfite + O2 + H2O = sulfate + H2O2 [RHEA:24600]
